Alpha-ribazole biosynthesis in Rosistilla ulvae

Class: Nucleoside biosynthesis. Proteins placed by automatic annotation (unreviewed entries).

Sub-pathway: alpha-ribazole from 5,6-dimethylbenzimidazole
Step 1 of 2: nicotinate-nucleotide--dimethylbenzimidazole phosphoribosyltransferase (EC 2.4.2.21). Genes: cobT (EC9_53420, A0A517M8B3)
  5,6-dimethylbenzimidazole + nicotinate beta-D-ribonucleotide = alpha-ribazole 5'-phosphate + nicotinate + H(+) [RHEA:11196]
